EMBL GEMs Malonomonas rubra DSM 5091: genome-scale metabolic model of Malonomonas rubra DSM 5091
Built automatically with CarveMe from the RefSeq genome (Machado et al. 2018, PMID 30192979).

The model has 1511 reactions, 1110 metabolites and 785 genes. Metabolites by compartment: cytosol 794, periplasm 190, extracellular space 126.
The model file names no subsystems; reactions are grouped by the subsystem or pathway that their identifiers have in BiGG, VMH, KEGG or MetaCyc, so a group may be only a fragment of its pathway.

Subsystems (reactions, genes):
- Glycerophospholipid metabolism: 171, 19
- Exchange and demand reactions: 131, 0
- Transport, Inner Membrane: 121, 47
- Cell Envelope Biosynthesis: 116, 29
- Cofactor and Prosthetic Group Biosynthesis: 110, 103
- Nucleotide Salvage Pathway: 77, 50
- Transport, Outer Membrane Porin: 61, 3
- Alternate Carbon Metabolism: 61, 54
- Transport: 52, 52
- Lipopolysaccharide Biosynthesis / Recycling: 51, 30
- Membrane Lipid Metabolism: 38, 16
- Transport, extracellular: 32, 16
- Inorganic Ion Transport and Metabolism: 32, 32
- Murein Recycling: 28, 17
- Arginine and proline metabolism: 28, 27
- Purine and Pyrimidine Biosynthesis: 25, 27
- Tyrosine, Tryptophan, and Phenylalanine Metabolism: 24, 31
- Glycolysis / Gluconeogenesis: 17, 35
- Transport, Outer Membrane: 15, 3
- Valine, leucine, and isoleucine metabolism: 15, 20
- Oxidative Phosphorylation: 14, 41
- Vitamins and Cofactor Biosynthesis: 13, 12
- Threonine and Lysine Metabolism: 13, 11
- Pyruvate metabolism: 12, 10
- Citric Acid Cycle: 11, 16
- Amino Acid Metabolism: 10, 9
- Cysteine Metabolism: 10, 13
- Histidine metabolism: 10, 12
- Methionine Metabolism: 9, 13
- Reactions with no subsystem: 9, 6
- Membrane Metabolism: 9, 3
- Murein Biosynthesis: 9, 3
- Folate Metabolism: 8, 10
- Energy Metabolism: 8, 12
- Glycine and Serine Metabolism: 8, 8
- Nitrogen metabolism: 7, 13
- Amino acids and related molecules: 7, 4
- Pentose phosphate pathway: 7, 5
- Alanine and Aspartate Metabolism: 6, 9
- Lysine metabolism: 6, 4
- Central Metabolism: 6, 11
- Anaplerotic Reactions: 6, 9
- Nucleotide Metabolism: 5, 5
- Methylglyoxal Metabolism: 5, 4
- NAD Metabolism: 5, 3
- Glycine, serine and threonine metabolism: 4, 5
- 4 hydroxyphenylacetate catabolism: 4, 2
- Pyrimidine metabolism: 4, 3
- Aromatic Compounds Degradation, B Ketoadipate pathway: 4, 1
- Fatty Acid Metabolism: 4, 0
- Glutamate metabolism: 4, 7
- Tyrosine metabolism: 3, 3
- Lysine biosynthesis: 3, 1
- Pyrimidine catabolism: 3, 4
- Fatty acid activation: 3, 4
- Membrane bioenergetics: 3, 2
- Glyoxylate Metabolism: 3, 2
- Propanoate metabolism: 2, 5
- Tryptophan metabolism: 2, 5
- Aromatic Compounds Degradation, Toluene Pathway: 2, 1
- Phosphate and sulfur: 2, 0
- Nitrite metabolism: 2, 2
- Biomass and maintenance functions: 2, 4
- TCA cycle: 2, 3
- Gluconeogenesis: 2, 2
- Phenylalanine metabolism: 2, 1
- Respiration: 2, 2
- Glycine, serine, alanine, and threonine metabolism: 2, 2
- Aminosugars metabolism: 1, 0
- Nucleotides: 1, 1
- Thiamine metabolism: 1, 0
- Coenzymes and prosthetic groups: 1, 0
- IMP Biosynthesis: 1, 1
- Glycerolipid metabolism: 1, 1
- Other Amino Acid Metabolism: 1, 2
- Fatty Acid Degradation: 1, 3
- Fatty acid synthesis: 1, 0
- Wood Ljungadhl Pathway: 1, 1
- Metal Respiration: 1, 2
- One carbon pool by folate: 1, 2
- Glyoxylate and dicarboxylate metabolism: 1, 1
- Butanoate metabolism: 1, 1
- Anaplerotic Pathway: 1, 0
- Fructose and mannose metabolism: 1, 1
- Photosynthesis: 1, 1
- Other: 1, 0
- Nitrate Reduction Pathway: 1, 0
- Folate biosynthesis: 1, 0
- Redox Metabolism: 1, 1
- Raffinose Metabolism: 1, 1
- Glycogen and sucrose metabolism: 1, 0
- Oxidoreduction of electron transfer metabolites: 1, 0
- SUCC transport: 1, 1
- FUM transport: 1, 1
- SUC transport: 1, 0
- Cofactor and Prosthetic Group Metabolism: 1, 3
- ATP-driven transport: 1, 9

Biomass reaction Biomass reaction: 0.000215957 10-Formyltetrahydrofolate + 0.497466 L-Alanine + 0.000215957 S-Adenosyl-L-methionine + 0.286451 L-Arginine + 0.233442 L-Asparagine + 0.233442 L-Aspartate + 52.4155 ATP + 0.00504062 Calcium + 0.00504062 Chloride + 0.000557809 Coenzyme A + 9.68419e-05 Co2+ + 0.129292 CTP + 0.000686609 Cu2+ + 0.0886878 L-Cysteine + 0.0253397 DATP + 0.0261638 DCTP + 0.0261638 DGTP + 0.0253397 DTTP + 0.000215957 Flavin adenine dinucleotide oxidized + 0.00650293 Fe2+ + 0.00756142 Fe3+ + 0.254849 L-Glutamine + 0.254849 L-Glutamate + 0.59329 Glycine + 0.208303 GTP + 47.0666 H2O + 0.0917461 L-Histidine + 0.281354 L-Isoleucine + 0.189029 Potassium + 0.436303 L-Leucine + 0.332324 L-Lysine + 0.148832 L-Methionine + 0.00840103 Magnesium + 0.000215957 5,10-Methylenetetrahydrofolate + 0.000669178 Mn2+ + 9.68419e-05 Menaquinol 8 + 0.00177318 Nicotinamide adenine dinucleotide + 0.000432883 Nicotinamide adenine dinucleotide phosphate + 0.179414 L-Phenylalanine + 0.214074 L-Proline + 0.000215957 Pyridoxal 5'-phosphate + 0.000215957 Riboflavin + 0.208977 L-Serine + 0.004201 Sulfate + 0.000215957 5,6,7,8-Tetrahydrofolate + 0.000215957 Thiamine diphosphate + 0.245675 L-Threonine + 0.0550478 L-Tryptophan + 0.133541 L-Tyrosine + 0.0968419 Undecaprenyl-diphospho-N-acetylmuramoyl-(N-acetylglucosamine)-L-ala-D-glu-meso-2,6-diaminopimeloyl-D-ala-D-ala + 0.139553 UTP + 0.409798 L-Valine + 0.000330231 Zinc => 52.2462 ADP + 52.2462 H+ + 52.242 Phosphate + 0.749462 Diphosphate